# Nonribosomal peptide structures - Azospirillum humicireducens
KEGG pathway ahu01054
Organism: Azospirillum humicireducens (Prokaryotes > Bacteria > Alphaproteobacteria > Azospirillum)
Derived from the reference map by orthology, which does not show that the pathway is active here.
Class: Metabolism > Metabolism of terpenoids and polyketides

Genes:
* A6A40_10960: amino acid racemase [K01779; EC 5.1.1.13]

Compounds on the reference map, across all species:
L-Serine; Viomycin; Bleomycin B2; Microcystin LR; Gramicidin S; Pristinamycin IA; Mycosubtilin; Tyrocidine; Fengycin; Surfactin; Lichenysin D; Iturin A; Bacillomycin D; Syringomycin; Bacitracin A; Aminomalonyl-[acp]; Colibactin
